# Photosynthesis > photophosphorylation > chlororespiration > NADH dehydrogenase-like (NDH) complex > assembly and maintenance > assembly factor (PQL3)

Organism: Coffea canephora
Source: MapMan bin assignment (PLAZA 5.0)

Genes assigned to this bin (1):
- Cc07_g09880

Identifier: 1.1.8.1.6.11
Parent bin: Photosynthesis > photophosphorylation > chlororespiration > NADH dehydrogenase-like (NDH) complex > assembly and maintenance
